Thyroid hormone biosynthesis in Donacobius atricapilla

Class: Hormone biosynthesis. Proteins placed by automatic annotation (unreviewed entries).

Member: NAD(P)H oxidase (H2O2-forming) (EC 1.6.3.1). Genes: Duox2 (DONATR_R13078, A0A851JA12)
  NADH + O2 + H(+) = H2O2 + NAD(+) [RHEA:11264]
  NADPH + O2 + H(+) = H2O2 + NADP(+) [RHEA:11260]
